A KEGG organism pathway
Organism: Pimephales promelas (fathead minnow) (Eukaryotes > Animals > Fishes > Cypriniformes)
Genes are placed on KEGG's reference pathway by orthology. The organism may not use every step.

Reaction sequence 1:
(1) Pyruvate + Thiamin diphosphate => 2-(alpha-Hydroxyethyl)thiamine diphosphate. Pyruvate + Thiamin diphosphate <=> 2-(alpha-Hydroxyethyl)thiamine diphosphate + CO2 (R00014, EC 1.2.4.1). Catalysed by pyruvate dehydrogenase E1 component subunit alpha: pdha1a (120469293), pdha1b (120488342); pyruvate dehydrogenase E1 component subunit beta: pdhb (120492953).
(2) 2-(alpha-Hydroxyethyl)thiamine diphosphate + Enzyme N6-(lipoyl)lysine <=> [Dihydrolipoyllysine-residue acetyltransferase] S-acetyldihydrolipoyllysine + Thiamin diphosphate (R03270, EC 1.2.4.1). Catalysed by pyruvate dehydrogenase E1 component subunit alpha: pdha1a, pdha1b; pyruvate dehydrogenase E1 component subunit beta: pdhb.
(3) [Dihydrolipoyllysine-residue acetyltransferase] S-acetyldihydrolipoyllysine <=> Acetyl-CoA + Enzyme N6-(dihydrolipoyl)lysine. Acetyl-CoA + Enzyme N6-(dihydrolipoyl)lysine <=> CoA + [Dihydrolipoyllysine-residue acetyltransferase] S-acetyldihydrolipoyllysine (R02569, EC 2.3.1.12). Catalysed by pyruvate dehydrogenase E2 component (dihydrolipoyllysine-residue acetyltransferase): 120494474, dlat (120494514).
- Alternative to steps 1-3: Pyruvate => Acetyl-CoA. Pyruvate + CoA + NAD+ <=> Acetyl-CoA + CO2 + NADH + H+ (R00209, EC 1.2.1.104). Catalysed by pyruvate dehydrogenase E1 component subunit alpha: pdha1a, pdha1b; pyruvate dehydrogenase E1 component subunit beta: pdhb; dihydrolipoyl dehydrogenase: dld (120460372); pyruvate dehydrogenase E2 component (dihydrolipoyllysine-residue acetyltransferase): 120494474, dlat.
(4) Enzyme N6-(dihydrolipoyl)lysine <=> Enzyme N6-(lipoyl)lysine. Enzyme N6-(dihydrolipoyl)lysine + NAD+ <=> Enzyme N6-(lipoyl)lysine + NADH + H+ (R07618, EC 1.8.1.4). Catalysed by dihydrolipoyl dehydrogenase: dld.

Further reactions:
- (S)-Malate <=> Pyruvate + CO2. (S)-Malate + NADP+ <=> Pyruvate + CO2 + NADPH + H+ (R00216, EC 1.1.1.40). Catalysed by malate dehydrogenase (oxaloacetate-decarboxylating)(NADP+): me3 (120482338), me1 (120484698).
- Oxaloacetate <=> (S)-Malate. (S)-Malate + NAD+ <=> Oxaloacetate + NADH + H+ (R00342, EC 1.1.1.37). Catalysed by malate dehydrogenase: mdh1ab (120464434), mdh1aa (120489787); malate dehydrogenase: mdh2 (120482849).
- Phosphoenolpyruvate => Pyruvate. ATP + Pyruvate <=> ADP + Phosphoenolpyruvate (R00200, EC 2.7.1.40). Catalysed by pyruvate kinase: pklr (120491101), pkmb (120469046), pkma (120487632).
- Acetyl phosphate => Acetate. Acetyl phosphate + H2O <=> Acetate + Orthophosphate (R00317, EC 3.6.1.7). Catalysed by acylphosphatase: acyp1 (120462342), acyp2 (120480373).
- Acetyl-CoA => Acetate. Acetyl-CoA + H2O <=> CoA + Acetate (R00227, EC 3.1.2.1). Catalysed by acetyl-CoA hydrolase: acot12 (120482001).
- Acetate <=> Acetyl adenylate. ATP + Acetate <=> Diphosphate + Acetyl adenylate (R00316, EC 6.2.1.1). Catalysed by acetyl-CoA synthetase: acss2l (120461040), acss1 (120494166), acss2 (120463261).
- Acetyl adenylate <=> Acetyl-CoA. Acetyl adenylate + CoA <=> AMP + Acetyl-CoA (R00236, EC 6.2.1.1). Catalysed by acetyl-CoA synthetase: acss2l, acss1, acss2.
- Acetyl-CoA => Acetoacetyl-CoA. 2 Acetyl-CoA <=> CoA + Acetoacetyl-CoA (R00238, EC 2.3.1.9). Catalysed by acetyl-CoA C-acetyltransferase: acat1 (120483229), acat2 (120494044).
- (S)-Malate <=> Pyruvate. (S)-Malate + NAD+ <=> Pyruvate + CO2 + NADH + H+ (R00214, EC 1.1.1.38). Catalysed by malate dehydrogenase (oxaloacetate-decarboxylating): me2 (120489317).
- Pyruvate => Oxaloacetate. ATP + Pyruvate + HCO3- <=> ADP + Orthophosphate + Oxaloacetate (R00344, EC 6.4.1.1). Catalysed by pyruvate carboxylase: pcxb (120477636), pcxa (120494698).
- Acetyl-CoA => Malonyl-CoA. ATP + Acetyl-CoA + HCO3- <=> ADP + Orthophosphate + Malonyl-CoA (R00742, EC 6.4.1.2). Catalysed by acetyl-CoA carboxylase / biotin carboxylase 2: acacb (120469545); acetyl-CoA carboxylase / biotin carboxylase 1: acaca (120472247).
- (R)-Lactate => Pyruvate. (R)-Lactate + 2 Ferricytochrome c <=> Pyruvate + 2 Ferrocytochrome c + 2 H+ (R00197, EC 1.1.2.4). Catalysed by D-lactate dehydrogenase (cytochrome): ldhd (120460150).
- Phosphoenolpyruvate => Pyruvate. Nucleoside triphosphate + Pyruvate <=> NDP + Phosphoenolpyruvate (R02320, EC 2.7.1.40). Catalysed by pyruvate kinase: pklr, pkmb, pkma.
- Oxaloacetate <=> Phosphoenolpyruvate. GTP + Oxaloacetate <=> GDP + Phosphoenolpyruvate + CO2 (R00431, EC 4.1.1.32). Catalysed by phosphoenolpyruvate carboxykinase (GTP): pck1 (120464821), pck2 (120475893).
- Oxaloacetate <=> Phosphoenolpyruvate. ITP + Oxaloacetate <=> IDP + Phosphoenolpyruvate + CO2 (R00726, EC 4.1.1.32). Catalysed by phosphoenolpyruvate carboxykinase (GTP): pck1, pck2.
- (S)-Malate <=> Fumarate. (S)-Malate <=> Fumarate + H2O (R01082, EC 4.2.1.2). Catalysed by fumarate hydratase, class II: fh (120462690).
- (S)-Lactate <=> Pyruvate. (S)-Lactate + NAD+ <=> Pyruvate + NADH + H+ (R00703, EC 1.1.1.27). Catalysed by L-lactate dehydrogenase: ldhba (120477049), ldhbb (120471965), ldha (120473339).
- Ethanol <=> Acetaldehyde. Ethanol + NADP+ <=> Acetaldehyde + NADPH + H+ (R00746, EC 1.1.1.2). Catalysed by alcohol dehydrogenase (NADP+): akr1a1b (120460100).
- Acetaldehyde <=> Acetate. Acetaldehyde + NAD+ + H2O <=> Acetate + NADH + H+ (R00710, EC 1.2.1.3). Catalysed by aldehyde dehydrogenase (NAD+): aldh16a1 (120489575), aldh3a2b (120482441), aldh3a1 (120478684), aldh3a2a (120478685), aldh2.2 (120472096); aldehyde dehydrogenase family 9 member A1: 120482966, aldh9a1a.1 (120483018), aldh9a1b (120471402); aldehyde dehydrogenase family 7 member A1: aldh7a1 (120479733).
- Ethanol <=> Acetaldehyde. Ethanol + NAD+ <=> Acetaldehyde + NADH + H+ (R00754, EC 1.1.1.1). Catalysed by S-(hydroxymethyl)glutathione dehydrogenase / alcohol dehydrogenase: 120474335, adh5 (120460827), 120479546.
- (R)-S-Lactoylglutathione => (R)-Lactate. (R)-S-Lactoylglutathione + H2O <=> Glutathione + (R)-Lactate (R01736, EC 3.1.2.6). Catalysed by hydroxyacylglutathione hydrolase: hagh (120489064).
- (R)-Lactaldehyde <=> Methylglyoxal. (R)-Lactaldehyde + NAD+ <=> Methylglyoxal + NADH + H+ (R02527, EC 1.1.1.79). Catalysed by glyoxylate/hydroxypyruvate reductase: grhpra (120460688), grhprb (120493665).
- (R)-S-Lactoylglutathione <=> Methylglyoxal. (R)-S-Lactoylglutathione <=> Glutathione + Methylglyoxal (R02530, EC 4.4.1.5). Catalysed by lactoylglutathione lyase: glo1 (120479295).

Compounds on the reference map, across all species:
Pyruvate; Acetyl-CoA; Acetate; Oxaloacetate; Succinate; Formate; Thiamin diphosphate; Phosphoenolpyruvate; Malonyl-CoA; Acetaldehyde; Fumarate; (S)-Malate; (S)-Lactate; Acetyl phosphate; (R)-Lactate; Acetoacetyl-CoA; (S)-Lactaldehyde; Ethanol; Methylglyoxal; (R)-Lactaldehyde; (R)-2-Hydroxybutane-1,2,4-tricarboxylate; (R)-2-Ethylmalate; alpha-Isopropylmalate; Acetylenedicarboxylate; (R)-S-Lactoylglutathione; 2-Hydroxyethylenedicarboxylate; 2-(alpha-Hydroxyethyl)thiamine diphosphate; Acetyl adenylate; 2-Propylmalate; Enzyme N6-(lipoyl)lysine; Enzyme N6-(dihydrolipoyl)lysine; [Dihydrolipoyllysine-residue acetyltransferase] S-acetyldihydrolipoyllysine

The pathway described above: Pyruvate metabolism - Pimephales promelas (fathead minnow)
KEGG pathway pprm00620
Class: Metabolism > Carbohydrate metabolism

Modules complete in this genome:
- Pyruvate oxidation, pyruvate => acetyl-CoA (M00307)

Related pathways:
- Glycolysis / Gluconeogenesis; Citrate cycle (TCA cycle); Fatty acid biosynthesis; Alanine, aspartate and glutamate metabolism; Glycine, serine and threonine metabolism; Valine, leucine and isoleucine biosynthesis; Glyoxylate and dicarboxylate metabolism; Propanoate metabolism; Butanoate metabolism; Nicotinate and nicotinamide metabolism
